One subsystem of EMBL GEMs Cellulophaga lytica DSM 7489, a genome-scale metabolic model of Cellulophaga lytica DSM 7489: 7 reactions and 6 genes.
The model file names no subsystems; reactions are grouped by the subsystem or pathway that their identifiers have in BiGG, VMH, KEGG or MetaCyc, so a group may be only a fragment of its pathway.

1. Acetyl CoA C acyltransferase  decanoyl CoA, EC 2.3.1.16
   Acetyl-CoA + Decanoyl CoA <-> 3-Oxododecanoyl-CoA + CoA  (cytosol)
   Genes: CELLY_RS12805 [WP_013622104_1]

2. Acetyl CoA C acyltransferase  dodecanoyl CoA
   Acetyl-CoA + Dodecanoyl CoA n C120CoA <-> 3-Oxotetradecanoyl-CoA + CoA  (cytosol)
   Genes: CELLY_RS12805 [WP_013622104_1]

3. Acyl CoA dehydrogenase  2 methylbutnoyl CoA, EC 1.3.99.2
   O2 + 2 2-Methylbutanoyl-CoA -> 2 H2O + 2 Trans-2-Methylbut-2-enoyl-CoA  (cytosol)
   Genes: CELLY_RS12800 [WP_013622103_1]

4. Acyl CoA dehydrogenase  decanoyl CoA, EC 1.1.1, 1.3.99.3
   NAD+ + Decanoyl CoA <-> Trans-Dec-2-enoyl-CoA + H+ + NADH  (cytosol)
   Genes: CELLY_RS10235 [WP_013621603_1]

5. Acyl CoA dehydrogenase  dodecanoyl CoA
   NAD+ + Dodecanoyl CoA n C120CoA <-> H+ + NADH + Trans Dodec 2 enoyl CoA  (cytosol)
   Genes: CELLY_RS10235 [WP_013621603_1]

6. 3 hydroxyacyl CoA dehydrogenase
   NAD+ + 3-Hydroxy-2-methylpropanoate -> H+ + NADH + S Methylmalonate semialdehyde  (cytosol)
   Genes: CELLY_RS12810 [WP_013622105_1]

7. B-ketoacyl synthetase (n-C14:0), EC 2.3.1.41
   Acetyl-CoA + 17 H+ + 6 Malonyl-CoA + 12 NADPH -> 6 CO2 + 7 CoA + 5 H2O + 12 NADP+ + Tetradecanoate (n-C14:0)  (cytosol)
   Genes: fabF [WP_013620828_1] and CELLY_RS10475 [WP_013621649_1]

Genes: CELLY_RS12805, CELLY_RS12800, CELLY_RS10235, CELLY_RS12810, fabF, CELLY_RS10475

Subsystem: Lipids